# Cell cycle organisation > DNA replication

Organism: Chara braunii
Source: MapMan bin assignment (PLAZA 5.0)

Cell cycle organisation > DNA replication > preinitiation (22):
CBR_g10818, CBR_g12702, CBR_g22272, CBR_g22285, CBR_g22287, CBR_g29836, CBR_g30227, CBR_g31088, CBR_g31090, CBR_g34218, CBR_g36663, CBR_g37700, CBR_g38777, CBR_g39191, CBR_g40405, CBR_g41485, CBR_g50844, CBR_g52284, CBR_g55332, CBR_g58810, CBR_g6665, MCM7

Cell cycle organisation > DNA replication > initiation (10):
CBR_g38120, CBR_g29774, CBR_g83733, CBR_g20274, CBR_g34308, CBR_g16825, CBR_g50446, CBR_g23403, CBR_g40148, CBR_g870

Cell cycle organisation > DNA replication > elongation (21):
CBR_g10932, CBR_g17098, CBR_g23266, CBR_g26038, CBR_g29296, CBR_g30807, CBR_g30932, CBR_g31434, CBR_g36292, CBR_g36402, CBR_g36415, CBR_g38861, CBR_g38906, CBR_g41290, CBR_g45479, CBR_g49986, CBR_g51004, CBR_g61476, CBR_g63079, CBR_g8395, CBR_g8396

Cell cycle organisation > DNA replication > maturation (7):
CBR_g39652, CBR_g29781, CBR_g23989, CBR_g45434, CBR_g41486, CBR_g39953, CBR_g23991

Cell cycle organisation > DNA replication > telomere replication (8):
CBR_g19762 CBR_g21826 CBR_g24127 CBR_g32246 CBR_g34767 CBR_g45710 CBR_g45714 CBR_g53672

Cell cycle organisation > DNA replication > endoreduplication (2):
CBR_g20285, TOP6B

Identifier: 13.2
Parent bin: Cell cycle organisation
Child terms with annotated genes: Cell cycle organisation > DNA replication > preinitiation (22); Cell cycle organisation > DNA replication > initiation (10); Cell cycle organisation > DNA replication > elongation (21); Cell cycle organisation > DNA replication > maturation (7); Cell cycle organisation > DNA replication > telomere replication (8); Cell cycle organisation > DNA replication > endoreduplication (2)
